Isoprenoid biosynthesis in Synechocystis PCC 6803

Genome GCF_000009725.1 (Cyanobacteriota); 11 of 18 orthologous groups present.

- GlpA, Glycerol-3-phosphate dehydrogenase (COG0578; EC 1.1.5.3): SGL_RS11080 (WP_010872971.1, 553 aa), SGL_RS13230 (WP_010873384.1, 498 aa)
- GpsA, Glycerol-3-phosphate dehydrogenase (COG0240; EC 1.1.1.94): SGL_RS04330 (WP_014407073.1, 317 aa)
- GldA, Glycerol dehydrogenase (COG0371; EC 1.1.1.6): SGL_RS11025 (WP_010872960.1, 385 aa)
- LldD, Isopentenyl-diphosphate delta-isomerase (COG1304; EC 5.3.3.2): SGL_RS08785 (WP_010872539.1, 387 aa), SGL_RS11230 (WP_010873001.1, 349 aa)
- Dxr, 1-deoxy-D-xylulose 5-phosphate reductoisomerase (COG0743; EC 1.1.1.267): SGL_RS13380 (WP_041426024.1, 393 aa)
- IspA, Geranylgeranyl pyrophosphate synthase (COG0142; EC 2.5.1.10): SGL_RS01875 (WP_010871207.1, 323 aa), SGL_RS02445 (WP_010871319.1, 302 aa)
- IspD, 2-C-methyl-D-erythritol 4-phosphate cytidylyltransferase (COG1211; EC 2.7.7.60): SGL_RS11415 (WP_010873038.1, 230 aa)
- IspE, 4-diphosphocytidyl-2-C-methyl-D-erythritol 2-phosphate synthase (COG1947; EC 2.7.1.148): SGL_RS02315 (WP_010871293.1, 315 aa)
- IspF, 2-C-methyl-D-erythritol 2,4-cyclodiphosphate synthase (COG0245; EC 4.6.1.12): SGL_RS06450 (WP_010872096.1, 161 aa)
- IspG, 4-hydroxy-3-methylbut-2-enyl diphosphate synthase IspG/GcpE (COG0821; EC 1.17.7.1;EC 1.17.7.3): SGL_RS07775 (WP_010872347.1, 403 aa)
- IspH, 4-Hydroxy-3-methylbut-2-enyl diphosphate reductase IspH (COG0761; EC 1.17.7.4): SGL_RS13250 (WP_010873388.1, 406 aa)
Not found in this genome: DAK1 (COG2376), PksG (COG3425), HMG1 (COG1257), ERG12 (COG1577), ERG8 (COG3890), MVD1 (COG3407), Idi (COG1443)
